MapMan bin: Multi-process regulation > Rop-GTPase regulatory system > GTPase interactive protein kinase (NCRK)
Species: Acer truncatum
Database: MapMan bin assignment (PLAZA 5.0)
Identifier: 27.4.6
Parent bin: Multi-process regulation > Rop-GTPase regulatory system

Genes assigned to this bin (1):
- Atru.chr3.3603
